Pathway: Protein export - Candidatus Parvibacillus calidus
KEGG pathway pcau03060
Organism: Candidatus Parvibacillus calidus (Prokaryotes > Bacteria > Bacteroidota > Parvibacillus)
Projected from a reference pathway through KEGG orthologs, so not all of it need apply to this organism.
Only part of this genome's gene assignments is listed here.
Class: Genetic Information Processing > Folding, sorting and degradation

The protein export is the active transport of proteins from the cytoplasm to the exterior of the cell, or to the periplasmic compartment in Gram-negative bacteria. The sec dependent pathway is the general protein export system that transports newly synthesized proteins into or across the cell membrane. The translocation channel is formed from a conserved trimeric membrane protein complex, called the Sec61/SecY complex. The twin-arginine translocation (Tat) pathway is another protein transport system that transports folded proteins in bacteria, archaea, and chloroplasts. Many Tat systems comprise three functionally different membrane proteins, TatA, TatB, and TatC, but TatA and TatE seem to have overlapping functions, with TatA having by far the more important role.

## Genes
- secA (HWD63_12125): preprotein translocase subunit SecA [K03070; EC 7.4.2.8]
- secE (HWD63_11280): preprotein translocase subunit SecE [K03073]
- secG (HWD63_06825): preprotein translocase subunit SecG [K03075]
- secY (HWD63_03135): preprotein translocase subunit SecY [K03076]
- lepB (HWD63_07185): signal peptidase I [K03100; EC 3.4.21.89]
- ftsY (HWD63_04855): fused signal recognition particle receptor [K03110]
- tatC (HWD63_03425): sec-independent protein translocase protein TatC [K03118]
- yajC (HWD63_08575): preprotein translocase subunit YajC [K03210]
- yidC (HWD63_07585): YidC/Oxa1 family membrane protein insertase [K03217]
- secD (HWD63_09980): SecD/SecF fusion protein [K12257]
